Central Metabolism in Glycomyces arizonensis DSM 44726
Subsystem of EMBL GEMs Glycomyces arizonensis DSM 44726, a genome-scale metabolic model of Glycomyces arizonensis DSM 44726. It holds 6 reactions and 10 genes.
The model file names no subsystems; reactions are grouped by the subsystem or pathway that their identifiers have in BiGG, VMH, KEGG or MetaCyc, so a group may be only a fragment of its pathway.

1. Glycerol-3-phosphate dehydrogenase (FAD), EC 1.1.99.5
   FAD + Glycerol 3-phosphate -> Dihydroxyacetone phosphate + FADH2  (cytosol)
   Genes: WP_026923907.1

2. Gamma-hydroxybutyrate dehydrogenase (NADPH), EC 1.1.1.-, 1.1.1.
   H+ + NADPH + Succinic semialdehyde <-> Gamma-hydroxybutyrate + NADP+  (cytosol)
   Genes: WP_026923950.1

3. Isobutyryl-CoA mutase, EC 5.4.99.13
   Butanoyl-CoA <-> Isobutyryl-CoA  (cytosol)
   Genes: WP_026924231.1 and WP_051393711.1

4. Inositol 2-dehydrogenase, EC 1.1.1.18
   Myo-Inositol + NAD+ -> H+ + NADH + 2-Inosose  (cytosol)
   Genes: WP_026923650.1 or WP_026923865.1 or WP_026924280.1

5. 3-oxoacid CoA-transferase (Succinyl-CoA: acetoacetate), EC 2.8.3.5
   Acetoacetate + Succinyl-CoA -> Acetoacetyl-CoA + Succinate  (cytosol)

6. Fumarate reductase / succinate dehydrogenase (irreversible) (periplasmic, membrane potential dissipating)
   Menaquinone 8 [cytosol] + Succinate [cytosol] + 2 H+ [periplasm] -> Fumarate [cytosol] + 2 H+ [cytosol] + Menaquinol 8 [cytosol]
   Genes: WP_026925152.1 and WP_026925153.1 and WP_035738695.1

Genes: WP_026925152.1, WP_026925153.1, WP_035738695.1, WP_026923907.1, WP_026923950.1, WP_026924231.1, WP_051393711.1, WP_026923650.1, WP_026923865.1, WP_026924280.1